One subsystem of Vibrio-natriegens-ATCC_14048-M9 (27410/27410-2020-group-project-group-7_vibrio-natriegens), a genome-scale metabolic model of Vibrio natriegens NBRC 15636 = ATCC 14048 = DSM 759: 13 reactions and 14 genes.
The model file names no subsystems; reactions are grouped by the subsystem or pathway that their identifiers have in BiGG, VMH, KEGG or MetaCyc, so a group may be only a fragment of its pathway.

reaction | equation | compartment | EC | gene rule | PMID
Beta-D-Glucose-6-phosphate NADP+ 1-oxoreductase | NADP+ + Beta D glucose 6 phosphate => 6-phospho-D-glucono-1,5-lactone + H+ + NADPH | cytosol | 1.1.1.49 | WP_020336052.1 | -
Glucose 6-phosphate dehydrogenase | D-Glucose 6-phosphate + NADP+ <=> 6-phospho-D-glucono-1,5-lactone + H+ + NADPH | cytosol | 1.1.1.49 | WP_014231951.1 or WP_020336052.1 | -
6-phosphogluconolactonase | 6-phospho-D-glucono-1,5-lactone + H2O => 6-Phospho-D-gluconate + H+ | cytosol | 3.1.1.31 | WP_014231950.1 | -
6-phosphogluconate dehydratase | 6-Phospho-D-gluconate => 2-Dehydro-3-deoxy-D-gluconate 6-phosphate + H2O | cytosol | 4.2.1.12 | WP_020336247.1 | -
2-dehydro-3-deoxy-phosphogluconate aldolase | 2-Dehydro-3-deoxy-D-gluconate 6-phosphate => Glyceraldehyde 3-phosphate + Pyruvate | cytosol | 4.1.2.55 | WP_020335092.1 or WP_020336248.1 | -
Transaldolase | Glyceraldehyde 3-phosphate + Sedoheptulose 7-phosphate <=> D-Erythrose 4-phosphate + D-Fructose 6-phosphate | cytosol | 2.2.1.2 | WP_014233810.1 | -
Sedoheptulose 1,7-bisphosphate D-glyceraldehyde-3-phosphate-lyase | Sedoheptulose 1,7-bisphosphate <=> Dihydroxyacetone phosphate + D-Erythrose 4-phosphate | cytosol | 4.1.2.13 | WP_014233018.1 | -
Transketolase | D-Erythrose 4-phosphate + D-Xylulose 5-phosphate <=> D-Fructose 6-phosphate + Glyceraldehyde 3-phosphate | cytosol | 2.2.1.1 | WP_020333990.1 or WP_020334176.1 | -
Transketolase | Alpha-D-Ribose 5-phosphate + D-Xylulose 5-phosphate <=> Glyceraldehyde 3-phosphate + Sedoheptulose 7-phosphate | cytosol | 2.2.1.1 | WP_020333990.1 or WP_020334176.1 | -
Phosphofructokinase (s7p) | ATP + Sedoheptulose 7-phosphate => ADP + H+ + Sedoheptulose 1,7-bisphosphate | cytosol | 2.7.1.11 | WP_014233238.1 | -
Phosphogluconate dehydrogenase | 6-Phospho-D-gluconate + NADP+ => CO2 + NADPH + D-Ribulose 5-phosphate | cytosol | 1.1.1.44 | WP_020336051.1 | -
Ribulose 5-phosphate 3-epimerase | D-Ribulose 5-phosphate <=> D-Xylulose 5-phosphate | cytosol | 5.1.3.1 | WP_014233143.1 | -
Ribose-5-phosphate isomerase | Alpha-D-Ribose 5-phosphate <=> D-Ribulose 5-phosphate | cytosol | 5.3.1.6 | WP_014233012.1 | -

Genes: WP_020335092.1, WP_020336248.1, WP_020336247.1, WP_014233018.1, WP_020336052.1, WP_014231951.1, WP_020336051.1, WP_014233238.1, WP_014231950.1, WP_014233143.1, WP_014233012.1, WP_014233810.1, WP_020333990.1, WP_020334176.1

Subsystem: Pentose phosphate pathway